L-phenylalanine degradation in Kriegella aquimaris

Class: Amino-acid degradation. Proteins placed by automatic annotation (unreviewed entries).

Other members. Genes: SAMN04488514_101823 (A0A1G9K397)
